Streptomycin biosynthesis - Actinospongiicola halichondriae
KEGG pathway ahai00521
Organism: Actinospongiicola halichondriae (Prokaryotes > Bacteria > Actinomycetota > Actinospongiicola)
The steps and any description are KEGG's general ones. This genome's genes are matched to them by orthology.
Only part of this genome's gene assignments is listed here.
Class: Metabolism > Biosynthesis of other secondary metabolites

[Reactions]
dTDP-glucose => dTDP-4-oxo-6-deoxy-D-glucose. dTDP-glucose <=> dTDP-4-oxo-6-deoxy-D-glucose + H2O (R06513, EC 4.2.1.46). Catalysed by dTDP-glucose 4,6-dehydratase: rfbB (AB8619_12565).
D-Glucose 6-phosphate <=> 1D-myo-Inositol 3-phosphate (R07324, EC 5.5.1.4). Catalysed by myo-inositol-1-phosphate synthase: AB8619_04350.
D-Glucose => D-Glucose 6-phosphate. ATP + D-Glucose <=> ADP + D-Glucose 6-phosphate (R00299, EC 2.7.1.2). Catalysed by glucokinase: AB8619_06295.

[Modules complete in this genome]
dTDP-L-Rha biosynthesis, Glc-1P => dTDP-L-Rha (M00793)
